L-lysine degradation via saccharopine pathway in Halobacillus salinus

Class: Amino-acid degradation. Proteins placed by automatic annotation (unreviewed entries).

Sub-pathway: glutaryl-CoA from L-lysine
Step 6 of 6: dihydrolipoyllysine-residue succinyltransferase (EC 2.3.1.61). Genes: odhB (E4663_10510, A0A4Z0H4P5)
  N(6)-[(R)-dihydrolipoyl]-L-lysyl-[protein] + succinyl-CoA = N(6)-[(R)-S(8)-succinyldihydrolipoyl]-L-lysyl-[protein] + CoA [RHEA:15213]
